# Protein modification > phosphorylation > TKL protein kinase superfamily > protein kinase (LysM)

Organism: Malus domestica
Source: MapMan bin assignment (PLAZA 5.0)

Genes assigned to this bin (19):
- MD01G1105700
- MD02G1156000
- MD02G1156500
- MD03G1123700
- MD04G1238700
- MD04G1239000
- MD04G1239400
- MD05G1351500
- MD06G1169200
- MD07G1172200
- MD09G1111800
- MD09G1202500
- MD11G1140300
- MD13G1203700
- MD14G1174500
- MD16G1098600
- MD17G1014100
- MD17G1102100
- MD17G1183700

Identifier: 18.4.1.21
Parent bin: Protein modification > phosphorylation > TKL protein kinase superfamily
